UMP biosynthesis via salvage pathway in Chitinimonas taiwanensis DSM 18899

Class: Pyrimidine metabolism. Proteins placed by automatic annotation (unreviewed entries).

Sub-pathway: UMP from uracil
Step 1 of 1: uracil phosphoribosyltransferase (EC 2.4.2.9). Genes: upp (SAMN02745887_01634, A0A1K2HFJ4)
  UMP + diphosphate = 5-phospho-alpha-D-ribose 1-diphosphate + uracil [RHEA:13017]
